Alternate Carbon Metabolism in Intrasporangium calvum DSM 43043
Subsystem of EMBL GEMs Intrasporangium calvum DSM 43043, a genome-scale metabolic model of Intrasporangium calvum DSM 43043. It holds 87 reactions and 78 genes.
The model file names no subsystems; reactions are grouped by the subsystem or pathway that their identifiers have in BiGG, VMH, KEGG or MetaCyc, so a group may be only a fragment of its pathway.

reaction | equation | compartment | EC | gene rule | PMID
2hh24dd hydratase | H2O + 2-Hydroxyhepta-2-4-dienedioate => 2,4-Dihydroxyhept-2-enedioate | cytosol | - | WP_013491935.1 | -
2,4-dihydroxyhept-2-ene-1,7-dioic acid aldolase | 2,4-Dihydroxyhept-2-enedioate => Pyruvate + Succinic semialdehyde | cytosol | 4.1.2.52 | - | -
Methylisocitrate lyase | Methylisocitrate <=> Pyruvate + Succinate | cytosol | 4.1.3.30 | WP_013493960.1 | -
3-oxoacid CoA-transferase (Succinyl-CoA: 3-methylbutanoate) | Succinyl-CoA + 3-Methylbutanoic acid <=> Succinate + Isovaleryl-CoA | cytosol | - | - | -
4-methyl-2-oxopentaoate dehydrogenase (ferredoxin) | 4-Methyl-2-oxopentanoate + CoA + Ferredoxin (oxidized form 4:2) <=> CO2 + H+ + Isovaleryl-CoA + Ferredoxin (reduced form 4:2) | cytosol | - | - | -
N-Acetylneuraminate lyase | N-Acetylneuraminate => N-Acetyl-D-mannosamine + Pyruvate | cytosol | 4.1.3.3 | WP_013491793.1 | -
N-acetyl-D-mannosamine kinase | N-Acetyl-D-mannosamine + ATP => N-Acetyl-D-mannosamine 6-phosphate + ADP + H+ | cytosol | 2.7.1.60 | - | -
N-acetylmannosamine 6-phosphate epimerase | N-Acetyl-D-mannosamine 6-phosphate <=> N-Acetyl-D-glucosamine 6-phosphate | cytosol | 5.1.3.9 | WP_013491795.1 | -
N-acetylglucosamine-6-phosphate deacetylase | N-Acetyl-D-glucosamine 6-phosphate + H2O => Acetate + D-Glucosamine 6-phosphate | cytosol | 3.5.1.25 | WP_013493677.1 | -
Alcohol dehydrogenase (methanol) | Methanol + NAD+ <=> Formaldehyde + H+ + NADH | cytosol | 1.1.1.244 | WP_013493132.1 or WP_013494200.1 | -
Alcohol dehydrogenase (glycerol) | D-Glyceraldehyde + H+ + NADH <=> Glycerol + NAD+ | cytosol | 1.1.1.72 | WP_013493132.1 | -
Glycerol kinase | ATP + Glycerol => ADP + Glycerol 3-phosphate + H+ | cytosol | 2.7.1.30 | WP_013494209.1 | -
Alcohol dehydrogenase (butanol) | NAD+ + Butanol <=> Butanal + H+ + NADH | cytosol | 1.1.1, 1.1.1.- | WP_013493132.1 | -
Aldehyde dehydrogenase (butanal, NAD) | Butanal + H2O + NAD+ => Butyrate (n-C4:0) + 2 H+ + NADH | cytosol | - | WP_013492055.1 | -
Aldehyde dehydrogenase (phenylacetaldehyde, NAD) | H2O + NAD+ + Phenylacetaldehyde <=> 2 H+ + NADH + Phenylacetic acid | cytosol | 1.2.1.5 | WP_013493171.1 | -
Phenylacetate-CoA ligase | ATP + CoA + Phenylacetic acid => AMP + Phenylacetyl-CoA + Diphosphate | cytosol | 6.2.1.30 | WP_013491103.1 or WP_041308205.1 | -
Ring 1,2-phenylacetyl-CoA epoxidase (NADPH) | H+ + NADPH + O2 + Phenylacetyl-CoA => H2O + NADP+ + Ring 1,2-epoxyphenylacetyl-CoA | cytosol | - | WP_013493011.1 and WP_013493012.1 and WP_013493013.1 and WP_013493014.1 and WP_013493015.1 | -
Ring 1,2-epoxyphenylacetyl-CoA isomerase (oxepin-CoA forming) | Ring 1,2-epoxyphenylacetyl-CoA <=> 2-oxepin-2(3H)-ylideneacetyl-CoA | cytosol | - | WP_041308755.1 | -
Oxepin-CoA hydrolase/ 3-oxo-5,6-dehydrosuberyl-CoA semialdehyde dehydrogenase (NADP+) | 2-oxepin-2(3H)-ylideneacetyl-CoA + 2 H2O + NADP+ => 3-oxo-5,6-dehydrosuberyl-CoA + 2 H+ + NADPH | cytosol | - | - | -
3-oxo-5,6-dehydrosuberyl-CoA thiolase | 3-oxo-5,6-dehydrosuberyl-CoA + CoA => 2,3-dehydroadipyl-CoA + Acetyl-CoA | cytosol | 2.3.1.223 | WP_013491247.1 and WP_041308755.1 | -
2,3-dehydroadipyl-CoA hydratase | 2,3-dehydroadipyl-CoA + H2O <=> (3S)-3-Hydroxyadipyl-CoA | cytosol | 4.2.1.17 | WP_013492740.1 | -
3-hydroxyadipyl-CoA dehydrogenase (NAD+) | (3S)-3-Hydroxyadipyl-CoA + NAD+ <=> H+ + NADH + 3-Oxoadipyl-CoA | cytosol | 1.1.1.35 | WP_013491116.1 | -
Acetyl-CoA:hexanoate-CoA transferase | Acetyl-CoA + Hexanoate (n-C6:0) => Acetate + Hexanoyl-CoA (n-C6:0CoA) | cytosol | 2.8.3.8 | - | -
Aldehyde dehydrogenase (propanal, NADP) | H2O + NADP+ + Propanal => 2 H+ + NADPH + Propionate (n-C3:0) | cytosol | - | WP_013491171.1 | -
Acetate-CoA ligase (ADP-forming) | ATP + CoA + Propionate (n-C3:0) => ADP + Phosphate + Propanoyl-CoA | cytosol | 6.2.1.13 | WP_013491236.1 | -
2-methylcitrate synthase | H2O + Oxaloacetate + Propanoyl-CoA => 2-Methylcitrate + CoA + H+ | cytosol | 2.3.3.5 | - | -
Phosphate acetyltransferase | Phosphate + Propanoyl-CoA => CoA + Propanoyl phosphate | cytosol | 2.3.1.8 | - | -
Propionate kinase | ADP + Propanoyl phosphate <=> ATP + Propionate (n-C3:0) | cytosol | 2.7.2.15 | WP_013491568.1 or WP_013493717.1 | -
Allantoate amidohydrolase | Allantoate + 2 H+ + 2 H2O => CO2 + 2 Ammonium + (-)-Ureidoglycolate | cytosol | 3.5.3.9 | WP_013494131.1 | -
6-phospho-beta-glucosidase | H2O + 6pgg c => D-Glucose 6-phosphate + D-Glucose | cytosol | - | WP_013491288.1 | -
Phosphoglucomutase | D-Glucose 1-phosphate <=> D-Glucose 6-phosphate | cytosol | 5.4.2.5 | WP_013493224.1 | -
Alpha,alpha-trehalose-phosphate synthase (UDP-forming) | D-Glucose 6-phosphate + UDPglucose => H+ + Alpha,alpha'-Trehalose 6-phosphate + UDP | cytosol | 2.4.1.15 | WP_013493716.1 | -
Trehalose-6-phosphate hydrolase | H2O + Alpha,alpha'-Trehalose 6-phosphate => D-Glucose 6-phosphate + D-Glucose | cytosol | 3.2.1.93 | WP_013493220.1 | -
Trehalose-phosphatase | H2O + Alpha,alpha'-Trehalose 6-phosphate => Phosphate + Trehalose | cytosol | 3.1.3.12 | WP_013493717.1 | -
Maltose trehalose isomerase | Trehalose <=> Maltose | cytosol | 5.4.99.16 | WP_013491319.1 or WP_013493221.1 | -
Amylomaltase (maltotriose) | Maltose + Maltotriose => D-Glucose + Maltotetraose | cytosol | 2.4.1.25 | WP_083807995.1 | -
Amylomaltase (maltotetraose) | Maltose + Maltotetraose => D-Glucose + Maltopentaose | cytosol | 2.4.1.25 | WP_083807995.1 | -
Amylomaltase (maltopentaose) | Maltose + Maltopentaose => D-Glucose + Maltohexaose | cytosol | 2.4.1.25 | WP_083807995.1 | -
Amylomaltase (maltohexaose) | Maltose + Maltohexaose => D-Glucose + Maltoheptaose | cytosol | 2.4.1.25 | WP_083807995.1 | -
Maltodextrin glucosidase (maltoheptaose) | H2O + Maltoheptaose => D-Glucose + Maltohexaose | cytosol | 3.2.1.20 | WP_013493719.1 | -
Maltodextrin glucosidase (maltohexaose) | H2O + Maltohexaose => D-Glucose + Maltopentaose | cytosol | 3.2.1.20 | WP_013493719.1 | -
Maltodextrin glucosidase (maltopentaose) | H2O + Maltopentaose => D-Glucose + Maltotetraose | cytosol | 3.2.1.74 | WP_013493719.1 | -
Maltodextrin glucosidase (maltotetraose) | H2O + Maltotetraose => D-Glucose + Maltotriose | cytosol | - | WP_013493719.1 | -
Maltodextrin glucosidase (maltotriose) | H2O + Maltotriose => D-Glucose + Maltose | cytosol | 3.2.1.20 | WP_013493719.1 | -
Cytidine hydrolase | Cytidine + H2O => Cytosine + D-Ribose | cytosol | 3.2.2.8 | WP_013491854.1 | -
Ribokinase | ATP + D-Ribose => ADP + H+ + Alpha-D-Ribose 5-phosphate | cytosol | 2.7.1.15 | WP_013490964.1 or WP_013491855.1 | -
Phosphopentomutase | Alpha-D-Ribose 1-phosphate <=> Alpha-D-Ribose 5-phosphate | cytosol | 5.4.2, 5.4.2.2, 5.4.2.7 | WP_013492769.1 | -
Deoxyribokinase | ATP + Deoxyribose => 2-Deoxy-D-ribose 5-phosphate + ADP + H+ | cytosol | 2.7.1.15 | WP_013490964.1 | -
Deoxyribose-phosphate aldolase | 2-Deoxy-D-ribose 5-phosphate => Acetaldehyde + Glyceraldehyde 3-phosphate | cytosol | 4.1.2.4 | WP_013492056.1 | -
Aldehyde dehydrogenase (acetaldehyde, NAD) | Acetaldehyde + H2O + NAD+ => Acetate + 2 H+ + NADH | cytosol | 1.2.1.5 | WP_013491171.1 or WP_013492055.1 or WP_013493981.1 or WP_052338116.1 or (WP_013492055.1 and WP_052338116.1) | -
Aldehyde dehydrogenase (acetaldehyde, NADP) | Acetaldehyde + H2O + NADP+ => Acetate + 2 H+ + NADPH | cytosol | 1.2.1.5 | WP_013491171.1 | -
Phosphopentomutase 2 (deoxyribose) | 2-Deoxy-D-ribose 1-phosphate <=> 2-Deoxy-D-ribose 5-phosphate | cytosol | 5.4.2.7 | WP_013492769.1 | -
D(-)-tartrate dehydratase | D-tartrate => H2O + Oxaloacetate | cytosol | 4.2.1.81 | WP_041307751.1 | -
Formyl-CoA Transferase | Formyl-CoA + Oxalate <=> Formate + Oxalyl-CoA | cytosol | 2.8.3.16 | WP_013492658.1 or WP_013493841.1 | -
Fructose-1-phosphate kinase | ATP + D-Fructose 1-phosphate => ADP + D-Fructose 1,6-bisphosphate + H+ | cytosol | 2.7.1.56 | WP_013494056.1 | -
A-galactosidase (melibiose) | H2O + Melibiose => D-Galactose + D-Glucose | cytosol | 3.2.1.22 | WP_013493719.1 or WP_013494248.1 | -
Galactokinase | ATP + D-Galactose <=> ADP + Alpha-D-Galactose 1-phosphate + H+ | cytosol | 2.7.1.6 | WP_013493622.1 | -
Glucuronate isomerase (D-glucuronate) | D-Glucuronate <=> D-Fructuronate | cytosol | 5.3.1.12 | WP_013493285.1 | -
Mannonate oxidoreductase | D-Mannonate + NAD+ <=> D-Fructuronate + H+ + NADH | cytosol | 1.1.1.57 | WP_013492917.1 | -
Glucuronate isomerase (D-galacturonate) | D-Galacturonate <=> D-Tagaturonate | cytosol | 5.3.1.12 | WP_013493285.1 | -
Hydroxypyruvate reductase (NADH) | H+ + Hydroxypyruvate + NADH => (R)-Glycerate + NAD+ | cytosol | 1.1.1.81 | WP_013493190.1 | -
Tartronate semialdehyde reductase | 2-Hydroxy-3-oxopropanoate + H+ + NADH <=> (R)-Glycerate + NAD+ | cytosol | 1.1.1.60 | WP_013491962.1 | -
B-galactosidase | H2O + Lactose => D-Galactose + D-Glucose | periplasm | 3.2.1.23 | WP_013493289.1 | -
Lactaldehyde dehydrogenase | H2O + L-Lactaldehyde + NAD+ => 2 H+ + L-Lactate + NADH | cytosol | 1.2.1.22 | WP_013491171.1 or WP_013492055.1 | -
Lacaldehyde reductase (S-propane-1,2-diol forming) | H+ + L-Lactaldehyde + NADH <=> (S)-Propane-1,2-diol + NAD+ | cytosol | 1.1.1.77 | WP_013493132.1 or WP_052338116.1 | -
Methylmalonyl-CoA mutase | Succinyl-CoA => (S)-Methylmalonyl-CoA | cytosol | - | WP_083807905.1 | -
Methylmalonyl-CoA decarboxylase | H+ + (S)-Methylmalonyl-CoA => CO2 + Propanoyl-CoA | cytosol | 4.1.1.9 | - | -
Methylmalonyl-CoA epimerase | (R)-Methylmalonyl-CoA <=> (S)-Methylmalonyl-CoA | cytosol | 5.1.99.1 | WP_013493232.1 | -
Methylmalonyl-CoA mutase | Succinyl-CoA => (R)-Methylmalonyl-CoA | cytosol | 5.4.99.2 | WP_083807905.1 or (WP_013491899.1 and WP_013492043.1) | -
D-mannonate hydrolyase | D-Mannonate => 2-Dehydro-3-deoxy-D-gluconate + H2O | cytosol | 4.2.1.8 | - | -
2-oxopent-4-enoate hydratase | H2O + 2-Oxopent-4-enoate => 4-Hydroxy-2-oxopentanoate | cytosol | 4.2.1.80 | WP_013491935.1 | -
4-hydroxy-2-oxopentanoate aldolase | 4-Hydroxy-2-oxopentanoate => Acetaldehyde + Pyruvate | cytosol | 4.1.3.39 | WP_013491933.1 | -
Phosphoglycolate phosphatase | 2-Phosphoglycolate + H2O => Glycolate + Phosphate | cytosol | 3.1.3.18 | WP_013493676.1 or WP_052337973.1 | -
Glycolate oxidase | Glycolate + Ubiquinone-8 => Glyoxylate + Ubiquinol-8 | cytosol | - | WP_013493039.1 or (WP_013491677.1 and WP_013491678.1 and WP_013491679.1) | -
Glycolate oxidase | Glycolate + Menaquinone 8 => Glyoxylate + Menaquinol 8 | cytosol | - | WP_013493039.1 or (WP_013491677.1 and WP_013491678.1 and WP_013491679.1) | -
Glycolate oxidase | 2-Demethylmenaquinone 8 + Glycolate => 2-Demethylmenaquinol 8 + Glyoxylate | cytosol | - | WP_013493039.1 or (WP_013491677.1 and WP_013491678.1 and WP_013491679.1) | -
Phosphomannomutase | D-Mannose 1-phosphate <=> D-Mannose 6-phosphate | cytosol | 5.4.2.8 | WP_013492058.1 or WP_013492097.1 or WP_013493334.1 or WP_013493521.1 | -
Mannose-6-phosphate isomerase | D-Mannose 6-phosphate <=> D-Fructose 6-phosphate | cytosol | 5.3.1.8 | WP_013492040.1 or WP_013493743.1 or WP_013493844.1 | -
Mannose 6-phosphate phosphatase | H2O + D-Mannose 6-phosphate => D-Mannose + Phosphate | cytosol | - | WP_013492392.1 | -
Hexokinase (D-mannose:ATP) | ATP + D-Mannose => ADP + H+ + D-Mannose 6-phosphate | cytosol | 2.7.1.7 | - | -
Sucrose hydrolyzing enzyme | H2O + Sucrose => D-Fructose + D-Glucose | cytosol | 3.2.1.48 | - | -
Hexokinase (D-fructose:ATP) | ATP + D-Fructose => ADP + D-Fructose 6-phosphate + H+ | cytosol | 2.7.1.4 | WP_013490964.1 or WP_013493510.1 | -
Alpha,alpha-trehalase (periplasm) | H2O + Trehalose => 2 D-Glucose | periplasm | 3.2.1.28 | - | -
UDPglucose 4-epimerase | UDPglucose <=> UDPgalactose | cytosol | 5.1.3.2 | WP_013491094.1 or WP_013491515.1 or WP_013493442.1 or WP_013493456.1 or WP_013493465.1 | -
Uridine hydrolase | H2O + Uridine => D-Ribose + Uracil | cytosol | 3.2.2.3 | WP_013491854.1 | -
Xylose isomerase | D-Xylose <=> D-Xylulose | cytosol | 5.3.1.5 | - | -
Xylulokinase | ATP + D-Xylulose => ADP + H+ + D-Xylulose 5-phosphate | cytosol | 2.7.1.17 | WP_013492916.1 | -